Organism: Alteraurantiacibacter aquimixticola. Proteins placed by automatic annotation (unreviewed entries).

Sub-pathway: malonyl-CoA from acetyl-CoA
Step 1 of 1: biotin carboxylase (EC 6.3.4.14). Genes: accC (E5222_05495, A0A4T3F3T3)
  N(6)-biotinyl-L-lysyl-[protein] + hydrogencarbonate + ATP = N(6)-carboxybiotinyl-L-lysyl-[protein] + ADP + phosphate + H(+) [RHEA:13501]
Step 1 of 1: acetyl-CoA carboxytransferase (EC 2.1.3.15). Genes: accD (E5222_08595, A0A4T3EZX7), accA (E5222_06230, A0A4T3FAD3)
  N(6)-carboxybiotinyl-L-lysyl-[protein] + acetyl-CoA = N(6)-biotinyl-L-lysyl-[protein] + malonyl-CoA [RHEA:54728]

Pathway: malonyl-CoA biosynthesis (lipid metabolism) in Alteraurantiacibacter aquimixticola.
